Pathway: Vitamin B6 metabolism - Candidatus Velamenicoccus archaeovorus
KEGG pathway vai00750
Organism: Candidatus Velamenicoccus archaeovorus (Prokaryotes > Bacteria > Omnitrophota > Velamenicoccus)
Derived from the reference map by orthology, which does not show that the pathway is active here.
Only part of this genome's gene assignments is listed here.
Class: Metabolism > Metabolism of cofactors and vitamins

Reactions:
* 3-Amino-2-oxopropyl phosphate => Pyridoxine phosphate. 3-Amino-2-oxopropyl phosphate + 1-Deoxy-D-xylulose 5-phosphate <=> Pyridoxine phosphate + Orthophosphate + 2 H2O (R05838, EC 2.6.99.2). Catalysed by pyridoxine 5-phosphate synthase: BU251_04890.
* Pyridoxine phosphate => Pyridoxal phosphate. Pyridoxine phosphate + Oxygen <=> Hydrogen peroxide + Pyridoxal phosphate (R00278, EC 1.4.3.5). Catalysed by pyridoxamine 5'-phosphate oxidase: BU251_05460.
* O-Phospho-4-hydroxy-L-threonine => 4-Hydroxy-L-threonine. O-Phospho-4-hydroxy-L-threonine + H2O <=> 4-Hydroxy-L-threonine + Orthophosphate (R05086, EC 4.2.3.1). Catalysed by threonine synthase: BU251_04805.
* Pyridoxine <=> Pyridoxal. Pyridoxine + Oxygen <=> Pyridoxal + Hydrogen peroxide (R01711, EC 1.4.3.5). Catalysed by pyridoxamine 5'-phosphate oxidase: BU251_05460.
* Pyridoxamine phosphate => Pyridoxal phosphate. Pyridoxamine phosphate + H2O + Oxygen <=> Pyridoxal phosphate + Ammonia + Hydrogen peroxide (R00277, EC 1.4.3.5). Catalysed by pyridoxamine 5'-phosphate oxidase: BU251_05460.
* Pyridoxamine <=> Pyridoxal. Pyridoxamine + H2O + Oxygen <=> Pyridoxal + Ammonia + Hydrogen peroxide (R01710, EC 1.4.3.5). Catalysed by pyridoxamine 5'-phosphate oxidase: BU251_05460.
